# Fluorobenzoate degradation - Marinomonas foliarum
KEGG pathway mfoi00364
Organism: Marinomonas foliarum (Prokaryotes > Bacteria > other Gammaproteobacteria > Marinomonas)
Genes are placed on KEGG's reference pathway by orthology. The organism may not use every step.
Class: Metabolism > Xenobiotics biodegradation and metabolism

[Reactions]
  5-Fluoromuconolactone => 2-Maleylacetate. 5-Fluoromuconolactone + H2O <=> 2-Maleylacetate + Hydrofluoric acid (R08120, EC 3.1.1.45). Catalysed by carboxymethylenebutenolidase: JSY38_17790.
  4-Fluoromuconolactone => 2-Maleylacetate. 4-Fluoromuconolactone + H2O <=> 2-Maleylacetate + Hydrofluoric acid (R08121, EC 3.1.1.45). Catalysed by carboxymethylenebutenolidase: JSY38_17790.
